# Nutrient uptake > nitrogen assimilation > ammonium assimilation > glutamine synthetase activities > cytosolic glutamine synthetase (GLN1)

Organism: Lolium perenne
Source: MapMan bin assignment (PLAZA 5.0)

Genes assigned to this bin (4):
V3.Lp_chr4_0G29582, V3.Lp_chr6_0G15456, V3.Lp_chr4_0G29580, V3.Lp_chr4_0G6726

Identifier: 25.1.4.1.1
Parent bin: Nutrient uptake > nitrogen assimilation > ammonium assimilation > glutamine synthetase activities
